Organism: Flavobacterium noncentrifugens. Proteins placed by automatic annotation (unreviewed entries).

Member: starch synthase (EC 2.4.1.21). Genes: glgA (SAMN04487935_2416, A0A1G8YPA3)
  [(1->4)-alpha-D-glucosyl](n) + ADP-alpha-D-glucose = [(1->4)-alpha-D-glucosyl](n+1) + ADP + H(+) [RHEA:18189]
Other members. Genes: glgB (SAMN04487935_3751, A0A1G9D940)

Pathway: glycogen biosynthesis (glycan biosynthesis) in Flavobacterium noncentrifugens.
